5-methoxycarbonylmethyl-2-thiouridine-tRNA biosynthesis in Oryzias sinensis

Class: tRNA modification. Proteins placed by automatic annotation (unreviewed entries).

Member: molybdopterin-synthase adenylyltransferase (EC 2.7.7.80); molybdopterin synthase sulfurtransferase (EC 2.8.1.11). Genes: MOCS3 (A0A8C7WQY0)
  [molybdopterin-synthase sulfur-carrier protein]-C-terminal Gly-Gly + ATP + H(+) = [molybdopterin-synthase sulfur-carrier protein]-C-terminal Gly-Gly-AMP + diphosphate [RHEA:43616]
  [molybdopterin-synthase sulfur-carrier protein]-C-terminal Gly-Gly-AMP + S-sulfanyl-L-cysteinyl-[cysteine desulfurase] + AH2 = [molybdopterin-synthase sulfur-carrier protein]-C-terminal-Gly-aminoethanethioate + L-cysteinyl-[cysteine desulfurase] + A + AMP + 2 H(+) [RHEA:48612]
Member: molybdopterin synthase sulfurtransferase (EC 2.8.1.11); molybdopterin-synthase adenylyltransferase (EC 2.7.7.80). Genes: MOCS3 (A0A8C7WQX9)
  [molybdopterin-synthase sulfur-carrier protein]-C-terminal Gly-Gly-AMP + S-sulfanyl-L-cysteinyl-[cysteine desulfurase] + AH2 = [molybdopterin-synthase sulfur-carrier protein]-C-terminal-Gly-aminoethanethioate + L-cysteinyl-[cysteine desulfurase] + A + AMP + 2 H(+) [RHEA:48612]
  [molybdopterin-synthase sulfur-carrier protein]-C-terminal Gly-Gly + ATP + H(+) = [molybdopterin-synthase sulfur-carrier protein]-C-terminal Gly-Gly-AMP + diphosphate [RHEA:43616]
Member: tRNA carboxymethyluridine synthase (EC 2.3.1.311). Genes: ENSOSIG00000013540.1 (A0A8C7YDX8)
  uridine(34) in tRNA + acetyl-CoA + S-adenosyl-L-methionine + H2O = 5-(carboxymethyl)uridine(34) in tRNA + 5'-deoxyadenosine + L-methionine + CoA + 2 H(+) [RHEA:61020]
Other members. Genes: ENSOSIG00000000671.1 (A0A8C7WP42), CTU1 (A0A8C7WR49), ENSOSIG00000004984.1 (A0A8C7X4Z7), CTU2 (A0A8C7XTB2), ENSOSIG00000012186.1 (A0A8C7Y4B3), ENSOSIG00000021983.1 (A0A8C7ZPJ7), ENSOSIG00000022755.1 (A0A8C7ZU94)
